Fructose and mannose metabolism in Marivita hallyeonensis DSM 29431
Subsystem of EMBL GEMs Marivita hallyeonensis DSM 29431, a genome-scale metabolic model of Marivita hallyeonensis DSM 29431. It holds 3 reactions and 4 genes.
The model file names no subsystems; reactions are grouped by the subsystem or pathway that their identifiers have in BiGG, VMH, KEGG or MetaCyc, so a group may be only a fragment of its pathway.

1. D Fructose 1 phosphate D glyceraldehyde 3 phosphate lyase (FBA2), EC 4.1.2.13
   D-Fructose 1-phosphate <=> Dihydroxyacetone phosphate + D-Glyceraldehyde  (cytosol)
   Genes: WP_072777253.1

2. Mannose 1 phosphate guanylyltransferase (MAN1PT), EC 2.7.7.13
   GTP + H+ + D-Mannose 1-phosphate => GDP-D-mannose + Diphosphate  (cytosol)
   Genes: WP_072777951.1

3. D sorbitol dehydrogenase  D fructose producing (SBTD_D2), EC 1.1.1.15
   NAD+ + D-Sorbitol => D-Fructose + H+ + NADH  (cytosol)
   Genes: WP_072776117.1 or WP_072778071.1

Genes: WP_072777253.1, WP_072777951.1, WP_072776117.1, WP_072778071.1